A KEGG organism pathway
Organism: Pectobacterium sinaloense (Prokaryotes > Bacteria > Enterobacteria > Pectobacterium)
Genes are placed on KEGG's reference pathway by orthology. The organism may not use every step.
Only part of this genome's gene assignments is listed here.

[Interactions and regulation (reference wiring, genes placed by orthology)]
beta-Lactam antibiotics inhibits mrcA, mrdA and tolC.
beta-Lactam antibiotics indirectly activates oppF/ACSJGL_06935 [oppA].
oppF/ACSJGL_06935 [oppA] indirectly activates nagZ.

[Genes]
nagZ (ACSJGL_05970): beta-N-acetylhexosaminidase [K01207; EC 3.2.1.52]
mrcA (ACSJGL_20145): penicillin-binding protein 1A [K05366; EC 2.4.99.28, 3.4.16.4]
mrdA (ACSJGL_12480): penicillin-binding protein 2 [K05515; EC 3.4.16.4]
oppF (ACSJGL_08790): oligopeptide transport system ATP-binding protein [K10823]
tolC (ACSJGL_16245): outer membrane protein [K12340]
ACSJGL_06935: peptide ABC transporter substrate-binding protein [K15580]

The pathway described above: beta-Lactam resistance - Pectobacterium sinaloense
KEGG pathway psia01501
Class: Human Diseases > Drug resistance: antimicrobial
